# Integrated stress response (ISR) signaling pathway - Latilactobacillus graminis
KEGG pathway lgm04156
Organism: Latilactobacillus graminis (Prokaryotes > Bacteria > Bacilli > Latilactobacillus)
Genes are placed on KEGG's reference pathway by orthology. The organism may not use every step.
Class: Cellular Processes > Cell growth and death

[Genes]
* LG542_07070: tRNA-Met [K14230]
* LG542_07110: tRNA-Met [K14230]
* LG542_07115: tRNA-Ile [K14230]
* LG542_07120: tRNA-Met [K14230]
* dnaK (LG542_03750): molecular chaperone DnaK [K04043]
* groL (LG542_07505): chaperonin GroEL [K04077; EC 5.6.1.7]
